# Pagr1a
Organism: Mus musculus (translated from human by orthology)
Evidence: text mining, prediction, high-throughput screens or automatic expansion of pathway diagrams; not curated as such by hand
Identifier: Q99L02
Protein name: PAXIP1-associated glutamate-rich protein 1A

Text-mined or predicted regulation:
- Transcription factors without a cited paper, each regulates transcription of Pagr1a: Ctcf, Znf263 [ENCODE-proximal, PAZAR, DoRothEA confidence D]; E2f4, Egr1, Ets1, Hnf4a, Mitf, Stat1, Tfap2c [PAZAR, DoRothEA confidence D]; Ebf1, Nrf1, Yy1 [ENCODE-proximal]; Sp1, Tp53 [RegNetwork, TRED, DoRothEA confidence D]